1,4-dihydroxy-2-naphthoate biosynthesis in Microbacterium thalassium

Class: Quinol/quinone metabolism. Proteins placed by automatic annotation (unreviewed entries).

Sub-pathway: 1,4-dihydroxy-2-naphthoate from chorismate
Step 2 of 7: 2-succinyl-5-enolpyruvyl-6-hydroxy-3-cyclohexene-1-carboxylic-acid synthase (EC 2.2.1.9). Genes: menD (HD594_003247, A0A7X0FSL1)
  isochorismate + 2-oxoglutarate + H(+) = 5-enolpyruvoyl-6-hydroxy-2-succinyl-cyclohex-3-ene-1-carboxylate + CO2 [RHEA:25593]
Step 4 of 7: o-succinylbenzoate synthase (EC 4.2.1.113). Genes: menC (HD594_003261, A0A7X0FSK8)
  (1R,6R)-6-hydroxy-2-succinyl-cyclohexa-2,4-diene-1-carboxylate = 2-succinylbenzoate + H2O [RHEA:10196]
Step 6 of 7: 1,4-dihydroxy-2-naphthoyl-CoA synthase (EC 4.1.3.36). Genes: menB (HD594_003252, A0A7X0FSY6)
  2-succinylbenzoyl-CoA + H(+) = 1,4-dihydroxy-2-naphthoyl-CoA + H2O [RHEA:26562]

Not placed at a step:
Other members. Genes: HD594_001047 (A0A7X0FNM0)
